# Sulfur metabolism - Thermococcus argininiproducens
KEGG pathway thei00920
Organism: Thermococcus argininiproducens (Prokaryotes > Archaea > Methanobacteriota > Thermococcus)
Projected from a reference pathway through KEGG orthologs, so not all of it need apply to this organism.
Class: Metabolism > Energy metabolism

## Assimilatory sulfate reduction, sulfate => H2S (module M00176, partly present)
Step 1: Sulfate <=> Adenylyl sulfate. ATP + Sulfate <=> Diphosphate + Adenylyl sulfate (R00529, EC 2.7.7.4). Catalysed by sulfate adenylyltransferase: sat (K1720_02910).
Step 2: Adenylyl sulfate => 3'-Phosphoadenylyl sulfate. ATP + Adenylyl sulfate <=> ADP + 3'-Phosphoadenylyl sulfate (R00509, EC 2.7.1.25). Catalysed by adenylylsulfate kinase: cysC (K1720_02925).
Step 3: 3'-Phosphoadenylyl sulfate => Sulfite. Thioredoxin + 3'-Phosphoadenylyl sulfate <=> Thioredoxin disulfide + Sulfite + Adenosine 3',5'-bisphosphate (R02021, EC 1.8.4.8). Catalysed by phosphoadenosine phosphosulfate reductase: K1720_08610.
Step 4: Sulfite <=> Hydrogen sulfide. Reaction R00858 or R00859. No gene is listed for this step.

## Further reactions
- Polysulfide => Polysulfide + Hydrogen sulfide. Hydrogen + Polysulfide(n) <=> Hydrogen sulfide + Polysulfide(n-1) (R10390, EC 1.12.98.4). Catalysed by sulfhydrogenase subunit alpha: K1720_00335, K1720_04550; sulfhydrogenase subunit delta: K1720_00340, K1720_04545; sulfhydrogenase subunit gamma (sulfur reductase): K1720_00345, K1720_04540; sulfhydrogenase subunit beta (sulfur reductase): K1720_00350, K1720_04535.
- Sulfur => Hydrogen sulfide. Hydrogen sulfide + NAD+ <=> Sulfur + NADH + H+ (R10419, EC 1.8.1.18). Catalysed by CoA-dependent NAD(P)H sulfur oxidoreductase: cdr (K1720_04445).
- Sulfur => Hydrogen sulfide. Hydrogen sulfide + NADP+ <=> Sulfur + NADPH + H+ (R10438, EC 1.8.1.18). Catalysed by CoA-dependent NAD(P)H sulfur oxidoreductase: cdr.

## Modules complete in this genome
- Sulfur reduction, sulfur => sulfide (M00986)
